Threonine and Lysine Metabolism in Stenotrophomonas chelatiphaga DSM 21508
Subsystem of EMBL GEMs Stenotrophomonas chelatiphaga DSM 21508, a genome-scale metabolic model of Stenotrophomonas chelatiphaga DSM 21508. It holds 11 reactions and 14 genes.
The model file names no subsystems; reactions are grouped by the subsystem or pathway that their identifiers have in BiGG, VMH, KEGG or MetaCyc, so a group may be only a fragment of its pathway.

1. Aspartate kinase, EC 2.7.2.4
   L-Aspartate + ATP <-> 4-Phospho-L-aspartate + ADP  (cytosol)
   Genes: WP_057507033.1 or WP_057508710.1 or WP_083491847.1

2. Aspartate-semialdehyde dehydrogenase, EC 1.2.1.11
   L-Aspartate 4-semialdehyde + Nicotinamide adenine dinucleotide phosphate + Phosphate <-> 4-Phospho-L-aspartate + H+ + Nicotinamide adenine dinucleotide phosphate - reduced  (cytosol)
   Genes: WP_057687228.1

3. L-allo-threonine dehydrogenase, EC 1.1.1.381
   L-Allo-threonine + Nicotinamide adenine dinucleotide phosphate <-> L-2-Amino-3-oxobutanoate + H+ + Nicotinamide adenine dinucleotide phosphate - reduced  (cytosol)
   Genes: WP_057508588.1 or WP_057687427.1

4. Homoserine dehydrogenase (NADPH), EC 1.1.1.3
   L-Homoserine + Nicotinamide adenine dinucleotide phosphate <-> L-Aspartate 4-semialdehyde + H+ + Nicotinamide adenine dinucleotide phosphate - reduced  (cytosol)
   Genes: WP_057508710.1 or WP_083491847.1

5. Dihydrodipicolinate synthase
   L-Aspartate 4-semialdehyde + Pyruvate -> 2,3-Dihydrodipicolinate + H+ + 2 H2O  (cytosol)
   Genes: WP_057508811.1

6. Dihydrodipicolinate reductase (NADPH), EC 1.3.1.26
   2,3-Dihydrodipicolinate + H+ + Nicotinamide adenine dinucleotide phosphate - reduced -> Nicotinamide adenine dinucleotide phosphate + 2,3,4,5-Tetrahydrodipicolinate  (cytosol)
   Genes: WP_083492033.1

7. Tetrahydrodipicolinate succinylase, EC 2.3.1.117
   H2O + Succinyl-CoA + 2,3,4,5-Tetrahydrodipicolinate -> Coenzyme A + N-Succinyl-2-L-amino-6-oxoheptanedioate  (cytosol)
   Genes: WP_057507868.1 or WP_057508416.1

8. Succinyldiaminopimelate transaminase, EC 2.6.1.17
   2-Oxoglutarate + N-Succinyl-LL-2,6-diaminoheptanedioate <-> L-Glutamate + N-Succinyl-2-L-amino-6-oxoheptanedioate  (cytosol)
   Genes: WP_057509166.1

9. Succinyl-diaminopimelate desuccinylase, EC 3.5.1.18
   H2O + N-Succinyl-LL-2,6-diaminoheptanedioate -> LL-2,6-Diaminoheptanedioate + Succinate  (cytosol)
   Genes: WP_057507870.1

10. Diaminopimelate epimerase, EC 5.1.1.7
   LL-2,6-Diaminoheptanedioate <-> Meso-2,6-Diaminoheptanedioate  (cytosol)
   Genes: WP_057508891.1

11. Threonine synthase, EC 4.2.3.1
   H2O + O-Phospho-L-homoserine -> Phosphate + L-Threonine  (cytosol)
   Genes: WP_057506743.1